Organism: Zoysia japonica ssp. nagirizaki
Source: MapMan bin assignment (PLAZA 5.0)

Genes assigned to this bin (2):
- Zjn_sc00012.1.g09020.1.sm.mkhc
- Zjn_sc00027.1.g04920.1.sm.mkhc

MapMan bin: Protein modification > phosphorylation > protein aspartate phosphatase superfamily > FCP phosphatase families > subcluster G phosphatase
Identifier: 18.4.26.1.4
Parent bin: Protein modification > phosphorylation > protein aspartate phosphatase superfamily > FCP phosphatase families
